A KEGG organism pathway
Organism: Syngnathoides biaculeatus (alligator pipefish) (Eukaryotes > Animals > Fishes > other Teleostei)
Genes are placed on KEGG's reference pathway by orthology. The organism may not use every step.

Genes:
  pop1 (133500619): ribonuclease P/MRP protein subunit POP1 [K01164; EC 3.1.26.5]
  133500471: casein kinase II subunit alpha [K03097; EC 2.7.11.1]
  csnk2a2b (133502028): casein kinase II subunit alpha [K03097; EC 2.7.11.1]
  csnk2b (133500019): casein kinase II subunit beta [K03115]
  eif6 (133508099): translation initiation factor 6 [K03264]
  pop5 (133499015): ribonuclease P/MRP protein subunit POP5 [K03537; EC 3.1.26.5]
  pop4 (133498554): ribonuclease P protein subunit POP4 [K03538; EC 3.1.26.5]
  rpp30 (133495711): ribonuclease P/MRP protein subunit RPP1 [K03539; EC 3.1.26.5]
  drosha (133492579): ribonuclease III [K03685; EC 3.1.26.3]
  gtpbp4 (133511323): nucleolar GTP-binding protein [K06943]
  riok1 (133510658): RIO kinase 1 [K07178; EC 2.7.11.1]
  riok2 (133499381): RIO kinase 2 [K07179; EC 2.7.11.1]
  nmd3 (133504894): 60S ribosomal export protein NMD3 [K07562]
  ran (133508273): GTP-binding nuclear protein Ran [K07936]
  rcl1 (133491269): RNA 3'-terminal phosphate cyclase-like protein [K11108]
  gar1 (133508814): H/ACA ribonucleoprotein complex subunit 1 [K11128]
  nhp2 (133491864): H/ACA ribonucleoprotein complex subunit 2 [K11129]
  nop10 (133501808): H/ACA ribonucleoprotein complex subunit 3 [K11130]
  dkc1 (133513692): H/ACA ribonucleoprotein complex subunit 4 [K11131; EC 5.4.99.-]
  nob1 (133497521): RNA-binding protein NOB1 [K11883]
  xrn1 (133510379): 5'-3' exoribonuclease 1 [K12618; EC 3.1.13.-]
  xrn2 (133496637): 5'-3' exoribonuclease 2 [K12619; EC 3.1.13.-]
  snu13b (133495758): U4/U6 small nuclear ribonucleoprotein SNU13 [K12845]
  rexo2 (133491390): oligoribonuclease [K13288; EC 3.1.-.-]
  nxf1a (133508773): nuclear RNA export factor [K14284]
  nxt2 (133508335): NTF2-related export protein 1/2 [K14285]
  xpo1b (133509534): exportin-1 [K14290]
  nat10 (133501912): N-acetyltransferase 10 [K14521; EC 2.3.1.-]
  rpp38 (133501383): ribonucleases P/MRP protein subunit RPP38 [K14523; EC 3.1.26.5]
  133498476: ribonucleases P/MRP protein subunit RPP25 [K14525; EC 3.1.26.5]
  rpp25l (133501403): ribonucleases P/MRP protein subunit RPP25 [K14525; EC 3.1.26.5]
  rpp25a (133501904): ribonucleases P/MRP protein subunit RPP25 [K14525; EC 3.1.26.5]
  pop7 (133494573): ribonuclease P/MRP protein subunit RPP20 [K14527; EC 3.1.26.5]
  rpp40 (133510672): ribonucleases P/MRP protein subunit RPP40 [K14530; EC 3.1.26.5]
  efl1 (133498563): ribosome assembly protein 1 [K14536; EC 3.6.5.-]
  gnl2 (133500351): nuclear GTP-binding protein [K14537]
  gnl3 (133507218): nuclear GTP-binding protein [K14538]
  gnl3l (133507832): nuclear GTP-binding protein [K14538]
  lsg1 (133503651): large subunit GTPase 1 [K14539; EC 3.6.1.-]
  nol6 (133499303): U3 small nucleolar RNA-associated protein 22 [K14544]
  rrp7a (133514681): ribosomal RNA-processing protein 7 [K14545]
  wdr43 (133513032): U3 small nucleolar RNA-associated protein 5 [K14546]
  utp4 (133502038): U3 small nucleolar RNA-associated protein 4 [K14548]
  utp15 (133499840): U3 small nucleolar RNA-associated protein 15 [K14549]
  heatr1 (133496087): U3 small nucleolar RNA-associated protein 10 [K14550]
  wdr75 (133512627): NET1-associated nuclear protein 1 (U3 small nucleolar RNA-associated protein 17) [K14552]
  utp18 (133514055): U3 small nucleolar RNA-associated protein 18 [K14553]
  wdr36 (133490503): U3 small nucleolar RNA-associated protein 21 [K14554]
  tbl3 (133514859): U3 small nucleolar RNA-associated protein 13 [K14555]
  wdr3 (133512138): U3 small nucleolar RNA-associated protein 12 [K14556]
  utp6 (133506777): U3 small nucleolar RNA-associated protein 6 [K14557]
  pwp2h (133506110): periodic tryptophan protein 2 [K14558]
  mphosph10 (133498538): U3 small nucleolar ribonucleoprotein protein MPP10 [K14559]
  imp3 (133511381): U3 small nucleolar ribonucleoprotein protein IMP3 [K14560]
  imp4 (133498973): U3 small nucleolar ribonucleoprotein protein IMP4 [K14561]
  fbl (133501361): rRNA 2'-O-methyltransferase fibrillarin [K14563; EC 2.1.1.-]
  nop56 (133506925): nucleolar protein 56 [K14564]
  nop58 (133509574): nucleolar protein 58 [K14565]
  fcf1 (133513148): U3 small nucleolar RNA-associated protein 24 [K14566]
  si:dkey-251i10.3 (133513064): U3 small nucleolar RNA-associated protein 14 [K14567]
  emg1 (133500742): rRNA small subunit pseudouridine methyltransferase Nep1 [K14568; EC 2.1.1.260]
  bms1 (133495194): ribosome biogenesis protein BMS1 [K14569]
  zgc:152968 (133499684): RNA exonuclease [K14570; EC 3.1.-.-]
  rexo1 (133503738): RNA exonuclease [K14570; EC 3.1.-.-]
  133505660: RNA exonuclease [K14570; EC 3.1.-.-]
  nvl (133509546): ribosome biogenesis ATPase [K14571]
  mdn1 (133496800): midasin [K14572]
  rbm28 (133502497): nucleolar protein 4 [K14573]
  sbds (133504320): ribosome maturation protein SDO1 [K14574]
  afg2a (133508559): ATPase family gene 2 protein homolog A [K14575]
  ak6 (133498876): adenylate kinase [K18532; EC 2.7.4.3]

This pathway is Ribosome biogenesis in eukaryotes - Syngnathoides biaculeatus (alligator pipefish).
KEGG pathway sbia03008
Class: Genetic Information Processing > Translation

Ribosomes are the cellular factories responsible for making proteins. In eukaryotes, ribosome biogenesis involves the production and correct assembly of four rRNAs and about 80 ribosomal proteins. It requires hundreds of factors not present in the mature particle. In the absence of these proteins, ribosome biogenesis is stalled and cell growth is terminated even under optimal growth conditions. The primary pre-rRNA transcript is assembled into the 90S pre-ribosome, which contains both 40S and 60S assembly factors. Within this complex, the pre-rRNA is cleaved. pre-60S ribosomes are subjected to several sequential processing steps in the nucleoplasm involving numerous assembly intermediates before it is exported to the cytoplasm and matured into the 60S ribosomal subunit. The pre-40S ribosome is matured to the small ribosomal subunit in the cytoplasm by cleavage.
